Coenzyme A biosynthesis in Anaerotignum neopropionicum

Class: Cofactor biosynthesis. Proteins placed by automatic annotation (unreviewed entries).

Sub-pathway: CoA from (R)-pantothenate
Step 1 of 5: pantothenate kinase (EC 2.7.1.33). Genes: coaX_1 (CLNEO_25540, A0A136WBZ8), coaX_2 (CLNEO_25550, A0A136WCG3)
  (R)-pantothenate + ATP = (R)-4'-phosphopantothenate + ADP + H(+) [RHEA:16373]
Step 3 of 5: phosphopantothenoylcysteine decarboxylase (EC 4.1.1.36); phosphopantothenate--cysteine ligase (CTP) (EC 6.3.2.5). Genes: coaBC (CLNEO_12130, A0A136WFB8)
  N-[(R)-4-phosphopantothenoyl]-L-cysteine + H(+) = (R)-4'-phosphopantetheine + CO2 [RHEA:16793]
  (R)-4'-phosphopantothenate + L-cysteine + CTP = N-[(R)-4-phosphopantothenoyl]-L-cysteine + CMP + diphosphate + H(+) [RHEA:19397]
Step 4 of 5: pantetheine-phosphate adenylyltransferase (EC 2.7.7.3). Genes: coaD (CLNEO_28520, A0A136WBC4)
  (R)-4'-phosphopantetheine + ATP + H(+) = 3'-dephospho-CoA + diphosphate [RHEA:19801]
Step 5 of 5: dephospho-CoA kinase (EC 2.7.1.24). Genes: coaE (CLNEO_17630, A0A136WE40)
  3'-dephospho-CoA + ATP = ADP + CoA + H(+) [RHEA:18245]
